DUMP biosynthesis in Acinetobacter puyangensis

Class: Pyrimidine metabolism. Proteins placed by automatic annotation (unreviewed entries).

Sub-pathway: dUMP from dCTP (dUTP route)
Step 1 of 2: dCTP deaminase (EC 3.5.4.13). Genes: dcd (SAMN05421731_101630, A0A240E497)
  dCTP + H2O + H(+) = dUTP + NH4(+) [RHEA:22680]
Step 2 of 2: dUTP diphosphatase (EC 3.6.1.23). Genes: dut (SAMN05421731_11418, A0A240EEK6)
  dUTP + H2O = dUMP + diphosphate + H(+) [RHEA:10248]
